Pathway: Various types of N-glycan biosynthesis - Penicillium digitatum
KEGG pathway pdp00513
Organism: Penicillium digitatum (Eukaryotes > Fungi > Ascomycetes > Eurotiomycetes)
Genes are placed on KEGG's reference pathway by orthology. The organism may not use every step.
Class: Metabolism > Glycan biosynthesis and metabolism

N-glycan biosynthesis, high-mannose type (module M00074, partly present)
1) (Glc)2 (GlcNAc)2 (Man)9 (Asn)1 => (Glc)1 (GlcNAc)2 (Man)9 (Asn)1. H2O + G00171 <=> D-Glucose + G00010 (R05980, EC 3.2.1.207). Catalysed by mannosyl-oligosaccharide alpha-1,3-glucosidase: PDIP_48820.
2) (Glc)1 (GlcNAc)2 (Man)9 (Asn)1 => (GlcNAc)2 (Man)9 (Asn)1. H2O + G00010 <=> D-Glucose + G00011 (R05981, EC 3.2.1.207). Catalysed by mannosyl-oligosaccharide alpha-1,3-glucosidase: PDIP_48820.
3) (GlcNAc)2 (Man)9 (Asn)1 => (GlcNAc)2 (Man)8 (Asn)1. H2O + G00011 <=> D-Mannose + G10694 (R06722, EC 3.2.1.209). Catalysed by endoplasmic reticulum Man9GlcNAc2 1,2-alpha-mannosidase: PDIP_68610.
4) (GlcNAc)2 (Man)8 (Asn)1 => (GlcNAc)2 (Man)5 (Asn)1. G10694 + 3 H2O <=> G00012 + 3 D-Mannose (R12479, EC 3.2.1.113). Catalysed by mannosyl-oligosaccharide alpha-1,2-mannosidase: PDIP_25340, PDIP_43660, PDIP_66420, PDIP_72360.
5) (GlcNAc)2 (Man)5 (Asn)1 => (GlcNAc)2 (Man)9 (Asn)1. GDP-D-mannose + G10694 <=> GDP + G01813 (R08599, EC 2.4.1.232). Catalysed by alpha 1,6-mannosyltransferase: PDIP_51700, PDIP_63540.

Further reactions
- (Glc)3 (GlcNAc)2 (Man)9 (PP-Dol)1 + Protein asparagine => Dolichyl diphosphate + (Glc)3 (GlcNAc)2 (Man)9 (Asn)1. Protein asparagine + G00008 <=> Dolichyl diphosphate + G00009 (R05976, EC 2.4.99.18). Catalysed by dolichyl-diphosphooligosaccharide---protein glycosyltransferase subunit 4: PDIP_39690; dolichyl-diphosphooligosaccharide---protein glycosyltransferase: PDIP_61210; dolichyl-diphosphooligosaccharide---protein glycosyltransferase subunit 1 (ribophorin I): PDIP_87160; dolichyl-diphosphooligosaccharide---protein glycosyltransferase subunit 2 (ribophorin II): PDIP_73060; dolichyl-diphosphooligosaccharide---protein glycosyltransferase subunit DAD1/OST2: PDIP_21400; dolichyl-diphosphooligosaccharide---protein glycosyltransferase subunit 3/6: PDIP_56760; dolichyl-diphosphooligosaccharide---protein glycosyltransferase subunit DDOST/WBP1: PDIP_50200.
- UDP-N-acetyl-D-glucosamine + N-Acetyl-D-glucosaminyldiphosphodolichol <=> UDP + N,N'-Chitobiosyldiphosphodolichol (R05970, EC 2.4.1.141). Catalysed by beta-1,4-N-acetylglucosaminyltransferase: PDIP_44060; beta-1,4-N-acetylglucosaminyltransferase: PDIP_68790.
- GDP-D-mannose + N,N'-Chitobiosyldiphosphodolichol <=> GDP + G00003 (R05972, EC 2.4.1.142). Catalysed by beta-1,4-mannosyltransferase: PDIP_46460.
- GDP-D-mannose + G00003 <=> GDP + G00004 (R05973, EC 2.4.1.132). Catalysed by alpha-1,3/alpha-1,6-mannosyltransferase: PDIP_59020.
- G00005 + GDP-D-mannose <=> G10526 + GDP (R06127, EC 2.4.1.131). Catalysed by alpha-1,2-mannosyltransferase: PDIP_68980.
- G10526 + GDP-D-mannose <=> G00006 + GDP (R06128, EC 2.4.1.131). Catalysed by alpha-1,2-mannosyltransferase: PDIP_68980.
- GDP-D-mannose + G00004 <=> GDP + G00005 (R06238, EC 2.4.1.257). Catalysed by alpha-1,3/alpha-1,6-mannosyltransferase: PDIP_59020.
- Dolichyl phosphate D-mannose + G00006 <=> Dolichyl phosphate + G10595 (R06258, EC 2.4.1.258). Catalysed by alpha-1,3-mannosyltransferase: PDIP_59690.
- Dolichyl phosphate D-mannose + G10596 <=> Dolichyl phosphate + G10597 (R06260, EC 2.4.1.260). Catalysed by alpha-1,6-mannosyltransferase: PDIP_44640.
- Dolichyl phosphate D-mannose + G10597 <=> Dolichyl phosphate + G00007 (R06261, EC 2.4.1.261). Catalysed by alpha-1,2-mannosyltransferase: PDIP_67260.

Interactions and regulation (reference wiring, genes placed by orthology)
- PDIP_68610 [MAN1B] is linked to PDIP_25340 [MAN1A_C] group (PDIP_25340 [MAN1A_C], PDIP_43660 [MAN1A_C], PDIP_66420 [MAN1A_C], PDIP_72360 [MAN1A_C]) (relation type not given).

Other genes on the map
- PDIP_07370: hypothetical protein [K05529; EC 2.4.1.232]
- PDIP_04330: Alpha-1,6-mannosyltransferase subunit, putative [K05531; EC 2.4.1.-]
- PDIP_33120: gma12p [K05532; EC 2.4.1.-]
- PDIP_80840: hypothetical protein [K05533; EC 2.4.1.-]
- PDIP_17850: Alpha-1,2-mannosyltransferase (Mnn2), putative [K05535; EC 2.4.1.-]
- PDIP_58820: Alpha-1,2-mannosyltransferase, putative [K05535; EC 2.4.1.-]
- PDIP_02680: Beta-N-acetylhexosaminidase [K12373; EC 3.2.1.52]
- PDIP_83030: Beta-N-hexosaminidase, putative [K12373; EC 3.2.1.52]

Modules complete in this genome
- N-glycosylation by oligosaccharyltransferase (M00072)
